Brevibacillus laterosporus 811

Carbohydrate-active enzymes of this genome, by CAZy family (locus or protein name [GenBank protein]).
Taxonomy ID: 1465
Lineage: cellular organisms; Bacteria; Bacillati; Bacillota; Bacilli; Caryophanales; Paenibacillaceae; Brevibacillus
Glycoside Hydrolases (GH) in 28 proteins; GlycosylTransferases (GT) in 21 proteins; Carbohydrate Esterases (CE) in 5 proteins; Auxiliary Activitys (AA) in 1 proteins; Carbohydrate-Binding Modules (CBM) in 13 proteins

GH1
  ACLMAB_15805 [XOS90409.1]
  ACLMAB_10790 [XOS93862.1]
  ACLMAB_08905 [XOS93567.1]
  ACLMAB_10785 [XOS93861.1]
GH8
  ACLMAB_17380 (fragment) [XOS90631.1]
GH18
  ACLMAB_17840 (fragment) [XOS90698.1]
  ACLMAB_19940 (fragment) [XOS91003.1]
  ACLMAB_17835 (fragment) [XOS90697.1]
  ACLMAB_18410 [XOS90769.1]
  ACLMAB_19935 (fragment) [XOS91002.1]
  ACLMAB_19260 [XOS90893.1]
GH18+CBM2
  ACLMAB_05035 (fragment) [XOS93046.1]
GH23
  ACLMAB_11430 [XOS93945.1]
  ACLMAB_17470 [XOS90646.1]
  ACLMAB_22760 [XOS91356.1]
  ACLMAB_06000 [XOS93187.1]
  ACLMAB_09445 [XOS93642.1]
GH25
  ACLMAB_18255 (fragment) [XOS94653.1]
GH38
  ACLMAB_08805 (fragment) [XOS93554.1]
  ACLMAB_08800 (fragment) [XOS94549.1]
  ACLMAB_08795 (fragment) [XOS93553.1]
GH73
  ACLMAB_00855 [XOS92465.1]
  ACLMAB_26380 [XOS91875.1]
  ACLMAB_14240 [XOS94331.1]
  ACLMAB_14890 [XOS94434.1]
GH84
  ACLMAB_15590 [XOS90385.1]
GH126
  ACLMAB_26635 [XOS91910.1]
GH170
  ACLMAB_28525 [XOS92171.1]
GT1
  ACLMAB_19650 [XOS90959.1]
  ACLMAB_02680 (fragment) [XOS92721.1]
  ACLMAB_02675 (fragment) [XOS92720.1]
GT2
  ACLMAB_00735 (fragment) [XOS92443.1]
  ACLMAB_00700 (fragment) [XOS92436.1]
  ACLMAB_23525 (fragment) [XOS91463.1]
  ACLMAB_10940 [XOS93882.1]
  ACLMAB_23530 [XOS91464.1]
  ACLMAB_00730 [XOS92442.1]
GT4
  ACLMAB_10915 (fragment) [XOS93878.1]
  ACLMAB_11005 (fragment) [XOS93891.1]
  ACLMAB_11010 (fragment) [XOS93892.1]
  ACLMAB_10955 (fragment) [XOS93885.1]
  ACLMAB_10920 (fragment) [XOS93879.1]
GT26
  ACLMAB_24450 (fragment) [XOS91591.1]
GT28
  ACLMAB_21980 [XOS91250.1]
GT51
  ACLMAB_27530 [XOS92035.1]
  ACLMAB_18690 [XOS90811.1]
GT119
  ACLMAB_12805 [XOS94136.1]
  ACLMAB_15385 (RodA) [XOS90351.1]
GT121
  ACLMAB_16305 [XOS90490.1]
CE4
  ACLMAB_06515 (fragment) [XOS93254.1]
  ACLMAB_21585 (PdaB) [XOS91194.1]
  ACLMAB_10780 [XOS93860.1]
  ACLMAB_02590 (fragment) [XOS92706.1]
CE14
  ACLMAB_11120 (Bshb1) [XOS93908.1]
AA10
  ACLMAB_17375 [XOS94646.1]
CBM5
  ACLMAB_17825 [XOS90696.1]
CBM13
  ACLMAB_08025 [XOS93448.1]
  ACLMAB_14395 [XOS94360.1]
  ACLMAB_03570 [XOS92846.1]
CBM50
  ACLMAB_24155 [XOS91550.1]
  ACLMAB_02735 (fragment) [XOS92729.1]
  ACLMAB_13615 [XOS94247.1]
  ACLMAB_15270 (SafA) [XOS90334.1]
  ACLMAB_03650 [XOS92855.1]
  ACLMAB_23010 [XOS91389.1]
CBM96
  ACLMAB_14260 (fragment) [XOS94335.1]
CBMnc
  ACLMAB_05360 [XOS93083.1]